# Glycerophospholipid metabolism - Thalassospira marina
KEGG pathway thac00564
Organism: Thalassospira marina (Prokaryotes > Bacteria > Alphaproteobacteria > Thalassospira)
Projected from a reference pathway through KEGG orthologs, so not all of it need apply to this organism.
Class: Metabolism > Lipid metabolism

Phosphatidylcholine (PC) biosynthesis, PE => PC (module M00091, complete in this genome):
1. Phosphatidylethanolamine => Phosphatidyl-N-methylethanolamine. S-Adenosyl-L-methionine + Phosphatidylethanolamine <=> S-Adenosyl-L-homocysteine + Phosphatidyl-N-methylethanolamine (R02056, EC 2.1.1.17). Catalysed by phosphatidylethanolamine/phosphatidyl-N-methylethanolamine N-methyltransferase: CSC3H3_19700.
2. Phosphatidyl-N-methylethanolamine => Phosphatidyl-N-dimethylethanolamine. S-Adenosyl-L-methionine + Phosphatidyl-N-methylethanolamine <=> S-Adenosyl-L-homocysteine + Phosphatidyl-N-dimethylethanolamine (R03424, EC 2.1.1.71). Catalysed by phosphatidylethanolamine/phosphatidyl-N-methylethanolamine N-methyltransferase: CSC3H3_19700.
3. Phosphatidyl-N-dimethylethanolamine => Phosphatidylcholine. S-Adenosyl-L-methionine + Phosphatidyl-N-dimethylethanolamine <=> S-Adenosyl-L-homocysteine + Phosphatidylcholine (R01320, EC 2.1.1.71). Catalysed by phosphatidylethanolamine/phosphatidyl-N-methylethanolamine N-methyltransferase: CSC3H3_19700.

Phosphatidylethanolamine (PE) biosynthesis, PA => PS => PE (module M00093, complete in this genome):
1. Phosphatidate => CDP-diacylglycerol. CTP + Phosphatidate <=> Diphosphate + CDP-diacylglycerol (R01799, EC 2.7.7.41). Catalysed by phosphatidate cytidylyltransferase: CSC3H3_10190.
2. CDP-diacylglycerol => Phosphatidylserine. CDP-diacylglycerol + L-Serine <=> CMP + Phosphatidylserine (R01800, EC 2.7.8.8). Catalysed by CDP-diacylglycerol---serine O-phosphatidyltransferase: pssA (CSC3H3_13470).
3. Phosphatidylserine => Phosphatidylethanolamine. Phosphatidylserine <=> Phosphatidylethanolamine + CO2 (R02055, EC 4.1.1.65). Catalysed by phosphatidylserine decarboxylase: CSC3H3_13475.

Further reactions:
- 1,2-Diacyl-sn-glycerol => Phosphatidate. ATP + 1,2-Diacyl-sn-glycerol <=> ADP + Phosphatidate (R02240, EC 2.7.1.107). Catalysed by diacylglycerol kinase (ATP): CSC3H3_03430.
- sn-Glycero-3-phosphocholine => sn-Glycerol 3-phosphate + Choline. sn-Glycero-3-phosphocholine + H2O <=> Choline + sn-Glycerol 3-phosphate (R01030, EC 3.1.4.46). Catalysed by glycerophosphoryl diester phosphodiesterase: CSC3H3_00850, CSC3H3_13610.
- sn-Glycerol 3-phosphate <=> Glycerone phosphate. sn-Glycerol 3-phosphate + NAD+ <=> Glycerone phosphate + NADH + H+ (R00842, EC 1.1.1.94). Catalysed by glycerol-3-phosphate dehydrogenase (NAD(P)+): CSC3H3_18325.
- 1-Acyl-sn-glycerol 3-phosphate => Phosphatidate. Phosphatidate + CoA <=> 1-Acyl-sn-glycerol 3-phosphate + Acyl-CoA (R02241, EC 2.3.1.51). Catalysed by 1-acyl-sn-glycerol-3-phosphate acyltransferase: CSC3H3_16810.
- sn-Glycerol 3-phosphate <=> Glycerone phosphate. sn-Glycerol 3-phosphate + NADP+ <=> Glycerone phosphate + NADPH + H+ (R00844, EC 1.1.1.94). Catalysed by glycerol-3-phosphate dehydrogenase (NAD(P)+): CSC3H3_18325.
- sn-Glycerol 3-phosphate <=> Glycerone phosphate. sn-Glycerol 3-phosphate + FAD <=> Glycerone phosphate + FADH2 (R00848, EC 1.1.5.3). Catalysed by glycerol-3-phosphate dehydrogenase: CSC3H3_03560, CSC3H3_12225, CSC3H3_23285.
- sn-Glycerol 3-phosphate => 1-Acyl-sn-glycerol 3-phosphate. Acyl phosphate + sn-Glycerol 3-phosphate <=> 1-Acyl-sn-glycerol 3-phosphate + Orthophosphate (R12241, EC 2.3.1.275). Catalysed by acyl phosphate:glycerol-3-phosphate acyltransferase: plsY (CSC3H3_08590).
- Ethanolamine <=> Acetaldehyde. Ethanolamine <=> Acetaldehyde + Ammonia (R00749, EC 4.3.1.7). Catalysed by ethanolamine ammonia-lyase large subunit: CSC3H3_23515; ethanolamine ammonia-lyase small subunit: CSC3H3_23510.
- sn-Glycero-3-phosphoethanolamine => Ethanolamine + sn-Glycerol 3-phosphate. sn-Glycero-3-phosphoethanolamine + H2O <=> Ethanolamine + sn-Glycerol 3-phosphate (R01470, EC 3.1.4.46). Catalysed by glycerophosphoryl diester phosphodiesterase: CSC3H3_00850, CSC3H3_13610.
- CDP-diacylglycerol => Phosphatidylglycerophosphate. CDP-diacylglycerol + sn-Glycerol 3-phosphate <=> CMP + Phosphatidylglycerophosphate (R01801, EC 2.7.8.5). Catalysed by CDP-diacylglycerol---glycerol-3-phosphate 3-phosphatidyltransferase: pgsA (CSC3H3_16870).

Other genes on the map:
- CSC3H3_11220: lysophospholipase [K01048; EC 3.1.1.5]
- CSC3H3_10015: phosphatidylglycerophosphatase

Modules complete in this genome:
- Phosphatidylcholine (PC) biosynthesis, PE => PC (M00091)
- Phosphatidylethanolamine (PE) biosynthesis, PA => PS => PE (M00093)
